Pathway: Carbapenem biosynthesis - Bifidobacterium subtile
KEGG pathway bsue00332
Organism: Bifidobacterium subtile (Prokaryotes > Bacteria > Actinomycetota > Bifidobacterium)
Projected from a reference pathway through KEGG orthologs, so not all of it need apply to this organism.
Class: Metabolism > Biosynthesis of other secondary metabolites

Reactions:
  L-Glutamate => L-Glutamyl 5-phosphate. ATP + L-Glutamate <=> ADP + L-Glutamyl 5-phosphate (R00239, EC 2.7.2.11). Catalysed by glutamate 5-kinase: BS3272_09290.
  L-Glutamyl 5-phosphate => L-Glutamate 5-semialdehyde. L-Glutamate 5-semialdehyde + Orthophosphate + NADP+ <=> L-Glutamyl 5-phosphate + NADPH + H+ (R03313, EC 1.2.1.41). Catalysed by glutamate-5-semialdehyde dehydrogenase: BS3272_05730.
